Pathway: Motor proteins - Anthonomus grandis grandis (boll weevil)
KEGG pathway agrg04814
Organism: Anthonomus grandis grandis (boll weevil) (Eukaryotes > Animals > Insects > Coleoptera)
Projected from a reference pathway through KEGG orthologs, so not all of it need apply to this organism.
Only part of this genome's gene assignments is listed here.
Class: Cellular Processes > Cell motility

Genes:
- DCTN1-p150 (126738557): dynactin subunit 1 isoform X1 [K04648]
- 126734776: actin, cytoplasmic 2-like [K05692]
- 126734801: actin-5C-like [K05692]
- 126734809: actin-5C [K05692]
- 126736252: actin, muscle [K05692]
- 126738000: actin, muscle [K05692]
- 126740784: actin, acrosomal process isoform-like [K05692]
- 126747716: actin, muscle-like [K05692]
- 126734487: tubulin alpha-1 chain [K07374]
- 126736433: tubulin alpha-8 chain-like [K07374]
- 126736845: tubulin alpha-3 chain [K07374]
- 126740979: tubulin alpha chain-like [K07374]
- 126743039: tubulin alpha-1 chain-like [K07374]
- 126745034: tubulin alpha chain-like [K07374]
- 126748420: tubulin alpha-1 chain-like [K07374]
- 126733727: tubulin beta chain-like [K07375]
- 126735320: tubulin beta-1 chain [K07375]
- 126746058: tubulin beta-1 chain-like [K07375]
- 126746494: tubulin beta chain-like [K07375]
- 126750244: tubulin beta chain [K07375]
- ninaC (126743585): neither inactivation nor afterpotential protein C [K08834; EC 2.7.11.1]
- zip (126740819): myosin heavy chain 9/10/11/14 [K10352]
- 126734832: actin, other eukaryote [K10355]
- Myo31DF (126739004): unconventional myosin ID isoform X1 [K10356]
- Myo95E (126741490): unconventional myosin-Ib [K10356]
- 126750315: unconventional myosin IC [K10356]
- didum (126743383): unconventional myosin-Va [K10357]
- jar (126741597): myosin VI [K10358]
- 126745653: myosin IX [K10360]
- 126737084: myosin XV [K10361]
- Mhcl (126738415): myosin XVIII [K10362]
- cpa (126735447): F-actin-capping protein subunit alpha [K10364]
- cpb (126737457): F-actin-capping protein subunit beta [K10365]
- 126750677: tubulin gamma-1 chain [K10389]
- 126748678: tubulin delta chain-like isoform X1 [K10390]
- 126741574: tubulin epsilon chain-like isoform X1 [K10391]
- unc-104 (126738014): kinesin family member 1 [K10392]
- 126737870: kinesin-like protein Klp10A isoform X1 [K10393]
- 126743589: kinesin-like protein Klp10A [K10393]
- Klp10A (126748509): kinesin-like protein Klp10A isoform X1 [K10393]
- 126738049: kinesin family member 4 [K10395]
- Khc (126741901): kinesin family member 5 (plus-end-directed kinesin ATPase) [K10396; EC 5.6.1.3]
- Klp61F (126750402): kinesin-like protein Klp61F [K10398]
- 126738159: kinesin family member 26 [K10404]
- 126745021: carboxy-terminal kinesin 2 [K10405; EC 5.6.1.4]
- Klc (126744540): kinesin light chain isoform X1 [K10407]
- 126740244: dynein axonemal intermediate chain 1 [K10409]
- Dnali1 (126745231): dynein axonemal light intermediate chain 1 [K10410]
- ODA-Dnal1 (126737232): dynein axonemal light chain 1 [K10411]
- Dhc64C (126735153): dynein heavy chain, cytoplasmic isoform X1 [K10413]
- 126741639: cytoplasmic dynein 1 intermediate chain isoform X1 [K10415]
- Dlic (126737030): cytoplasmic dynein 1 light intermediate chain 2 [K10416]
- robl (126745650): dynein light chain roadblock-type [K10419]
- DCTN2-p50 (126746065): dynactin subunit 2 [K10424]
- 126743705: uncharacterized protein LOC126743705 [K10425]
- DCTN4-p62 (126733873): dynactin subunit 4 isoform X1 [K10426]
- 126740881: dynactin subunit 5-like [K10427]
- 126749497: dynactin subunit 5-like [K10427]
- DCTN6-p27 (126743166): dynactin subunit 6 [K10428]
- Dnai2 (126742730): dynein axonemal intermediate chain 2 [K11143]
- 126734401: troponin T, skeletal muscle-like isoform X1 [K12046]
- Mlc-c (126735433): myosin light chain 6 [K12751]
- sqh (126749586): myosin regulatory light chain 12 [K12757]
- hook (126735029): protein hook [K16536]
- Arp1 (126740975): beta-centractin [K16575]
- Arp10 (126741628): actin-related protein 10 [K16576]
- 126740081: bicaudal D-related protein homolog isoform X1 [K16756]
- pav (126746343): kinesin-like protein KIF23 [K17387]
- Mhc (126737572): myosin heavy chain 6/7 [K17751]
- Khc-73 (126748519): kinesin family member 13 [K17914]
- Klp98A (126735507): kinesin family member 16B [K17916]
- 126747508: kinesin family member 3B [K20196]
- 126733519: kinesin family member 17 [K20198]
- Klp31E (126748698): kinesin family member 21 [K24185]
- mmm (126746044): dynein axonemal intermediate chain 3 [K24722]
- 126735375: dynein axonemal intermediate chain 4 [K24723]
- Kap3 (126745655): kinesin-associated protein 3 [K25388]
- 126737904: kinesin family member 19 [K26157]
